EMBL GEMs Arenitalea lutea P7 3 5: 4 hydroxyphenylacetate catabolism
Organism: Arenitalea lutea P7 3 5
5 reactions and 3 genes.
The model file names no subsystems; reactions are grouped by the subsystem or pathway that their identifiers have in BiGG, VMH, KEGG or MetaCyc, so a group may be only a fragment of its pathway.

1. 4 hydroxyphenylacetate 3 monooxygenase FADH2, EC 1.14.14.9
   FADH2 + O2 + 4-Hydroxyphenylacetate => FAD + H2O + 3-4-Dihydroxyphenylacetate  (cytosol)

2. 3 4 dihydroxyphenylacetate 2 3 dioxygenase, EC 1.13.11.15
   O2 + 3-4-Dihydroxyphenylacetate => H+ + 2-Hydroxy-5-carboxymethylmuconate-Semialdehyde  (cytosol)

3. 4 carboxy 2 hydroxymuconate 6 semialdehyde dehydrogenase, EC 1.2.1.60
   H2O + NAD+ + 2-Hydroxy-5-carboxymethylmuconate-Semialdehyde => 2 H+ + NADH + 5-Carboxymethyl-2-hydroxymuconate  (cytosol)
   Genes: WP_019387853.1

4. 5 carboxymethyl 2 hydroxymuconate delta isomerase, EC 5.3.3.10
   5-Carboxymethyl-2-hydroxymuconate => 5-Carboxy-2-oxohept-3-enedioate  (cytosol)
   Genes: WP_019387719.1

5. 5 carboxy 2 oxohept 3 enedioate decarboxylation
   H+ + 5-Carboxy-2-oxohept-3-enedioate => CO2 + 2-Hydroxyhepta-2-4-dienedioate  (cytosol)
   Genes: WP_019387223.1